Organism: Minwuia thermotolerans. Proteins placed by automatic annotation (unreviewed entries).

Member: enoyl-[acyl-carrier-protein] reductase (NADH) (EC 1.3.1.9). Genes: CVT23_15475 (A0A2M9FZ41), CVT23_02725 (A0A2M9G624)
  a 2,3-saturated acyl-[ACP] + NAD(+) = a (2E)-enoyl-[ACP] + NADH + H(+) [RHEA:10240]
Member: beta-ketoacyl-[acyl-carrier-protein] synthase III (EC 2.3.1.180). Genes: fabH (CVT23_11190, A0A2M9G1L9)
  malonyl-[ACP] + acetyl-CoA + H(+) = 3-oxobutanoyl-[ACP] + CO2 + CoA [RHEA:12080]
Member: 3-hydroxyacyl-[acyl-carrier-protein] dehydratase (EC 4.2.1.59); trans-2-decenoyl-[acyl-carrier-protein] isomerase (EC 5.3.3.14). Genes: fabA (CVT23_15485, A0A2M9FZ45)
  a (3R)-hydroxyacyl-[ACP] = a (2E)-enoyl-[ACP] + H2O [RHEA:13097]
  (3R)-hydroxydecanoyl-[ACP] = (2E)-decenoyl-[ACP] + H2O [RHEA:41860]
  (2E)-decenoyl-[ACP] = (3Z)-decenoyl-[ACP] [RHEA:23568]
Member: 3-oxoacyl-[acyl-carrier-protein] reductase (EC 1.1.1.100). Genes: fabG (CVT23_14520, A0A2M9FZF4)
  a (3R)-hydroxyacyl-[ACP] + NADP(+) = a 3-oxoacyl-[ACP] + NADPH + H(+) [RHEA:17397]
Member: beta-ketoacyl-[acyl-carrier-protein] synthase I (EC 2.3.1.41); beta-ketoacyl-[acyl-carrier-protein] synthase II (EC 2.3.1.179). Genes: fabF (CVT23_14530, A0A2M9FZF8)
  a fatty acyl-[ACP] + malonyl-[ACP] + H(+) = a 3-oxoacyl-[ACP] + holo-[ACP] + CO2 [RHEA:22836]
  (9Z)-hexadecenoyl-[ACP] + malonyl-[ACP] + H(+) = 3-oxo-(11Z)-octadecenoyl-[ACP] + holo-[ACP] + CO2 [RHEA:55040]
Other members. Genes: acpP (CVT23_14525, A0A2M9FZE9), accB (CVT23_13325, A0A2M9G0D5)

Pathway: fatty acid biosynthesis (lipid metabolism) in Minwuia thermotolerans.
